Protein modification > phosphorylation > TKL protein kinase superfamily > MLK protein kinase families > protein kinase (MLK-II)
Chenopodium quinoa, MapMan bin assignment (MapMan store resource 546)

Identifier: 18.4.1.31.2
Parent bin: Protein modification > phosphorylation > TKL protein kinase superfamily > MLK protein kinase families

Genes assigned to this bin (2):
- aur62012409-ra
- aur62031530-ra
